Organism: Planococcus plakortidis. Proteins placed by automatic annotation (unreviewed entries).

Sub-pathway: D-ribose 5-phosphate from beta-D-ribopyranose
Step 1 of 2: D-ribose pyranase (EC 5.4.99.62). Genes: rbsD (BBI15_09040, A0A1C7E903)
  beta-D-ribopyranose = beta-D-ribofuranose [RHEA:25432]
Step 2 of 2: ribokinase (EC 2.7.1.15). Genes: rbsK (BBI15_09045, A0A1C7E9I8)
  D-ribose + ATP = D-ribose 5-phosphate + ADP + H(+) [RHEA:13697]

Pathway: D-ribose degradation (carbohydrate metabolism) in Planococcus plakortidis.
